A KEGG organism pathway
Organism: Nosocomiicoccus ampullae (Prokaryotes > Bacteria > Bacilli > Nosocomiicoccus)
Projected from a reference pathway through KEGG orthologs, so not all of it need apply to this organism.

Reaction sequence 1 (genes listed for only part of it):
1. Malonyl-[acyl-carrier protein] => Malonyl-[acp] methyl ester. Reaction R09543. No gene is listed for this step.
2. Malonyl-[acp] methyl ester => 3-Ketoglutaryl-[acp] methyl ester. Malonyl-[acp] methyl ester + Malonyl-[acyl-carrier protein] <=> 3-Ketoglutaryl-[acp] methyl ester + CO2 + Acyl-carrier protein (R10115, EC 2.3.1.179). Catalysed by 3-oxoacyl-[acyl-carrier-protein] synthase II: fabF (KPF49_01915).
3. 3-Ketoglutaryl-[acp] methyl ester => 3-Hydroxyglutaryl-[acp] methyl ester. 3-Ketoglutaryl-[acp] methyl ester + NADPH + H+ <=> 3-Hydroxyglutaryl-[acp] methyl ester + NADP+ (R10116, EC 1.1.1.100). Catalysed by 3-oxoacyl-[acyl-carrier protein] reductase: fabG (KPF49_02670), KPF49_03070.
4. 3-Hydroxyglutaryl-[acp] methyl ester => Enoylglutaryl-[acp] methyl ester. 3-Hydroxyglutaryl-[acp] methyl ester <=> Enoylglutaryl-[acp] methyl ester + H2O (R10117, EC 4.2.1.59). Catalysed by 3-hydroxyacyl-[acyl-carrier-protein] dehydratase: fabZ (KPF49_06570).
5. Enoylglutaryl-[acp] methyl ester => Glutaryl-[acp] methyl ester. Enoylglutaryl-[acp] methyl ester + NADPH + H+ <=> Glutaryl-[acp] methyl ester + NADP+ (R10118, EC 1.3.1.10). Catalysed by enoyl-[acyl-carrier protein] reductase I: fabI (KPF49_01985).
6. Glutaryl-[acp] methyl ester => 3-Ketopimeloyl-[acp] methyl ester. Glutaryl-[acp] methyl ester + Malonyl-[acyl-carrier protein] <=> 3-Ketopimeloyl-[acp] methyl ester + CO2 + Acyl-carrier protein (R10119, EC 2.3.1.179). Catalysed by 3-oxoacyl-[acyl-carrier-protein] synthase II: fabF.
7. 3-Ketopimeloyl-[acp] methyl ester => 3-Hydroxypimeloyl-[acp] methyl ester. 3-Ketopimeloyl-[acp] methyl ester + NADPH + H+ <=> 3-Hydroxypimeloyl-[acp] methyl ester + NADP+ (R10120, EC 1.1.1.100). Catalysed by 3-oxoacyl-[acyl-carrier protein] reductase: fabG, KPF49_03070.
8. 3-Hydroxypimeloyl-[acp] methyl ester => Enoylpimeloyl-[acp] methyl ester. 3-Hydroxypimeloyl-[acp] methyl ester <=> Enoylpimeloyl-[acp] methyl ester + H2O (R10121, EC 4.2.1.59). Catalysed by 3-hydroxyacyl-[acyl-carrier-protein] dehydratase: fabZ.
9. Enoylpimeloyl-[acp] methyl ester => Pimeloyl-[acyl-carrier protein] methyl ester. Enoylpimeloyl-[acp] methyl ester + NADPH + H+ <=> Pimeloyl-[acyl-carrier protein] methyl ester + NADP+ (R10122, EC 1.3.1.10). Catalysed by enoyl-[acyl-carrier protein] reductase I: fabI.
10. Pimeloyl-[acyl-carrier protein] methyl ester => Pimeloyl-[acyl-carrier protein]. Reaction R09725. No gene is listed for this step.

Further reactions:
* Biotin => Biotinyl-5'-AMP. ATP + Biotin <=> Diphosphate + Biotinyl-5'-AMP (R01074, EC 6.3.4.15). Catalysed by BirA family transcriptional regulator, biotin operon repressor / biotin---[acetyl-CoA-carboxylase] ligase: KPF49_04260.
* Biotinyl-5'-AMP => Holo-[carboxylase]. Biotinyl-5'-AMP + Apo-[carboxylase] <=> AMP + Holo-[carboxylase] (R05145, EC 6.3.4.15). Catalysed by BirA family transcriptional regulator, biotin operon repressor / biotin---[acetyl-CoA-carboxylase] ligase: KPF49_04260.

The pathway described above: Biotin metabolism - Nosocomiicoccus ampullae
KEGG pathway namp00780
Class: Metabolism > Metabolism of cofactors and vitamins
